A KEGG organism pathway
Organism: Vulpes lagopus (Arctic fox) (Eukaryotes > Animals > Mammals > Carnivora)
Projected from a reference pathway through KEGG orthologs, so not all of it need apply to this organism.

## Interactions and regulation (reference wiring, genes placed by orthology)
Key: -> activation, -| inhibition, => induced expression, =| repressed expression, --- binding, -+- dissociation, ..> indirect effect, -/- lost interaction, ... state change.
KL -| INSR; IRS1/IRS2/IRS4
INSR -> IRS1/IRS2/IRS4
IRS1/IRS2/IRS4 -> PIK3CA group (PIK3CA, PIK3CB, PIK3CD, PIK3R1, PIK3R2, 121481416 [PIK3R1_2_3])
PIK3CA group -> Phosphatidylinositol-3,4,5-trisphosphate
Phosphatidylinositol-3,4,5-trisphosphate -> AKT3 group (AKT3, AKT2, AKT1, 121482375 [AKT])
AKT3 group -> ADCY1 group (ADCY1, ADCY2, ADCY3, ADCY4, ADCY5, ADCY6, ADCY7, ADCY8, ADCY9, 121492610 [ADCY1])
AKT3 group -> MTOR/RPTOR/AKT1S1 (phosphorylation)
AKT3 group -| the complex of TSC2 + TSC1
AKT3 group -| FOXO1/FOXO3 (phosphorylation)
ADCY1 group -> 3',5'-Cyclic AMP
3',5'-Cyclic AMP -> PRKACB/PRKACA
PRKACB/PRKACA -| FOXO1/FOXO3 (phosphorylation)
PRKACB/PRKACA => EHMT1/EHMT2
FOXO1/FOXO3 => SOD2; CAT; ATG5
the complex of TSC2 + TSC1 -| RHEB
RHEB -> MTOR/RPTOR/AKT1S1
MTOR/RPTOR/AKT1S1 -> RPS6KB2/RPS6KB1 (phosphorylation)
MTOR/RPTOR/AKT1S1 -| the complex of ULK1 + RB1CC1 + ATG13 + ATG101; EIF4EBP1 (phosphorylation)
EIF4EBP1 -| EIF4E1B group (EIF4E1B, EIF4E2, EIF4E, 121480324 [EIF4E], 121483203 [EIF4E], 121485288 [EIF4E])
INS -> INSR
IGF1 -> IGF1R
IGF1R -> HRAS/KRAS/NRAS
HRAS/KRAS/NRAS -> PIK3CA group
KL -| IGF1R
Sirolimus -> MTOR/RPTOR/AKT1S1
ADIPOQ -> ADIPOR2/ADIPOR1
ADIPOR2/ADIPOR1 -> APPL1
APPL1 -> Calcium cation
Calcium cation -> CAMKK2
CAMKK2 -> PRKAA1 group (PRKAA1, PRKAA2, PRKAB1, PRKAB2, PRKAG3, PRKAG2, PRKAG1); CAMK4 (phosphorylation)
PRKAA1 group -> the complex of TSC2 + TSC1 (phosphorylation)
PRKAA1 group -> NAD+
PRKAA1 group -| MTOR/RPTOR/AKT1S1
PRKAA1 group -> FOXO1/FOXO3
NAD+ -> SIRT1
SIRT1 -> PPARGC1A; FOXO1/FOXO3
SIRT1 -| BAX; TP53; NFKB1/RELA; PPARG
CAMK4 => PPARGC1A (indirect effect)
Metformin -> PRKAA1 group (indirect effect)
Metformin -| MTOR/RPTOR/AKT1S1 (indirect effect)
AMP -> STK11 (indirect effect)
STK11 -> PRKAA1 group (phosphorylation)
TP53 => SESN1/SESN3/SESN2
SESN1/SESN3/SESN2 -> PRKAA1 group
Resveratrol -> SIRT1 (indirect effect)

## Genes
INS (121471415): insulin [K04526]
INSR (121494318): insulin receptor isoform X1 [K04527; EC 2.7.10.1]
IGF1 (121481162): insulin-like growth factor I isoform X1 [K05459]
IGF1R (121490029): insulin-like growth factor 1 receptor isoform X1 [K05087; EC 2.7.10.1]
IRS1 (121496830): insulin receptor substrate 1 [K16172]
IRS2 (121476873): insulin receptor substrate 2 isoform X1 [K07187]
IRS4 (121483169): insulin receptor substrate 4 [K17446]
HRAS (121472124): GTPase HRas isoform X1 [K02833]
KRAS (121479900): GTPase KRas isoform X1 [K07827]
NRAS (121491321): GTPase NRas [K07828]
PIK3CA (121477352): phosphatidylinositol 4,5-bisphosphate 3-kinase catalytic subunit alpha isoform [K00922; EC 2.7.1.153]
PIK3CB (121478805): phosphatidylinositol 4,5-bisphosphate 3-kinase catalytic subunit beta isoform [K00922; EC 2.7.1.153]
PIK3CD (121499678): phosphatidylinositol 4,5-bisphosphate 3-kinase catalytic subunit delta isoform isoform X1 [K00922; EC 2.7.1.153]
121481416: phosphoinositide-3-kinase regulatory subunit alpha/beta/delta [K02649]
PIK3R1 (121496480): phosphatidylinositol 3-kinase regulatory subunit alpha isoform X1 [K02649]
PIK3R2 (121494738): phosphatidylinositol 3-kinase regulatory subunit beta [K02649]
AKT3 (121488903): RAC-gamma serine/threonine-protein kinase isoform X1 [K04456; EC 2.7.11.1]
AKT2 (121482033): RAC-beta serine/threonine-protein kinase [K04456; EC 2.7.11.1]
121482375: LOW QUALITY PROTEIN: RAC-gamma serine/threonine-protein kinase-like [K04456; EC 2.7.11.1]
AKT1 (121493415): RAC-alpha serine/threonine-protein kinase [K04456; EC 2.7.11.1]
ADCY1 (121490100): adenylate cyclase type 1 [K08041; EC 4.6.1.1]
121492610: LOW QUALITY PROTEIN: adenylate cyclase type 1-like [K08041; EC 4.6.1.1]
ADCY2 (121477531): adenylate cyclase type 2 [K08042; EC 4.6.1.1]
ADCY3 (121491160): adenylate cyclase type 3 [K08043; EC 4.6.1.1]
ADCY4 (121493259): adenylate cyclase type 4 isoform X1 [K08044; EC 4.6.1.1]
ADCY5 (121501047): adenylate cyclase type 5 isoform X1 [K08045; EC 4.6.1.1]
ADCY6 (121479760): adenylate cyclase type 6 isoform X1 [K08046; EC 4.6.1.1]
ADCY7 (121497930): adenylate cyclase type 7 isoform X1 [K08047; EC 4.6.1.1]
ADCY8 (121498514): adenylate cyclase type 8 isoform X1 [K08048; EC 4.6.1.1]
ADCY9 (121486234): adenylate cyclase type 9 [K08049; EC 4.6.1.1]
PRKACB (121486651): cAMP-dependent protein kinase catalytic subunit beta isoform X1 [K04345; EC 2.7.11.11]
PRKACA (121495416): cAMP-dependent protein kinase catalytic subunit alpha [K04345; EC 2.7.11.11]
CREB1 (121480493): cyclic AMP-responsive element-binding protein 1 isoform X1 [K05870]
ATF2 (121501564): cyclic AMP-dependent transcription factor ATF-2 isoform X1 [K04450]
CREB3L2 (121489094): cyclic AMP-responsive element-binding protein 3-like protein 2 [K09048]
CREB3L4 (121484743): cyclic AMP-responsive element-binding protein 3-like protein 4 isoform X1 [K09048]
CREB3L1 (121501517): cyclic AMP-responsive element-binding protein 3-like protein 1 [K09048]
CREB3 (121494424): cyclic AMP-responsive element-binding protein 3 isoform X1 [K09048]
CREB3L3 (121494648): cyclic AMP-responsive element-binding protein 3-like protein 3 [K09048]
ATF4 (121492052): cyclic AMP-dependent transcription factor ATF-4 [K04374]
CREB5 (121474745): cyclic AMP-responsive element-binding protein 5 isoform X1 [K09047]
ATF6B (121500790): cyclic AMP-dependent transcription factor ATF-6 beta isoform X1 [K09049]
EHMT1 (121472597): histone-lysine N-methyltransferase EHMT1 isoform X1 [K11420; EC 2.1.1.355]
EHMT2 (121500746): histone-lysine N-methyltransferase EHMT2 isoform X1 [K11420; EC 2.1.1.355]
FOXO1 (121496787): forkhead box protein O1 [K07201]
FOXO3 (121497962): forkhead box protein O3 [K09408]
SOD2 (121485430): superoxide dismutase [Mn], mitochondrial [K04564; EC 1.15.1.1]
CAT (121501679): catalase [K03781; EC 1.11.1.6]
ATG5 (121493939): autophagy protein 5 isoform X1 [K08339]
KL (121497704): klotho [K14756; EC 3.2.1.31]
TSC1 (121473130): hamartin [K07206]
TSC2 (121487228): tuberin isoform X1 [K07207]
RHEB (121489596): GTP-binding protein Rheb isoform X1 [K07208]
MTOR (121496713): serine/threonine-protein kinase mTOR [K07203; EC 2.7.11.1]
RPTOR (121472564): regulatory-associated protein of mTOR isoform X1 [K07204]
AKT1S1 (121484108): proline-rich AKT1 substrate 1 isoform X1 [K16184]
ULK1 (121475361): LOW QUALITY PROTEIN: serine/threonine-protein kinase ULK1 [K21357; EC 2.7.11.1]
ATG13 (121501622): autophagy-related protein 13 isoform X1 [K08331]
RB1CC1 (121498508): RB1-inducible coiled-coil protein 1 isoform X1 [K17589]
ATG101 (121480328): autophagy-related protein 101 isoform X1 [K19730]
RPS6KB2 (121471453): ribosomal protein S6 kinase beta-2 isoform X1 [K04688; EC 2.7.11.1]
RPS6KB1 (121472885): ribosomal protein S6 kinase beta-1 isoform X1 [K04688; EC 2.7.11.1]
EIF4EBP1 (121489233): eukaryotic translation initiation factor 4E-binding protein 1 [K07205]
121480324: eukaryotic translation initiation factor 4E type 2-like [K03259]
121483203: eukaryotic translation initiation factor 4E type 2-like [K03259]
121485288: LOW QUALITY PROTEIN: eukaryotic translation initiation factor 4E-like [K03259]
EIF4E1B (121487719): eukaryotic translation initiation factor 4E type 1B isoform X1 [K03259]
EIF4E2 (121497303): eukaryotic translation initiation factor 4E type 2 isoform X1 [K03259]
EIF4E (121493470): eukaryotic translation initiation factor 4E isoform X1 [K03259]
ADIPOQ (121477449): adiponectin isoform X1 [K07296]
ADIPOR2 (121480241): adiponectin receptor protein 2 isoform X1 [K07297]
ADIPOR1 (121499986): adiponectin receptor protein 1 [K07297]
APPL1 (121494884): DCC-interacting protein 13-alpha isoform X1 [K08733]
CAMKK2 (121475308): calcium/calmodulin-dependent protein kinase kinase 2 isoform X1 [K07359; EC 2.7.11.17]
PRKAA1 (121486591): 5'-AMP-activated protein kinase catalytic subunit alpha-1 isoform X1 [K07198; EC 2.7.11.31]
PRKAA2 (121499646): 5'-AMP-activated protein kinase catalytic subunit alpha-2 isoform X1 [K07198; EC 2.7.11.31]
PRKAB1 (121475788): 5'-AMP-activated protein kinase subunit beta-1 [K07199]
PRKAB2 (121491188): 5'-AMP-activated protein kinase subunit beta-2 isoform X1 [K07199]
PRKAG3 (121480576): 5'-AMP-activated protein kinase subunit gamma-3 isoform X1 [K07200]
PRKAG2 (121490132): 5'-AMP-activated protein kinase subunit gamma-2 isoform X1 [K07200]
PRKAG1 (121480059): 5'-AMP-activated protein kinase subunit gamma-1 isoform X1 [K07200]
SIRT1 (121487787): NAD-dependent protein deacetylase sirtuin-1 isoform X1 [K11411; EC 2.3.1.286]
BAX (121484229): apoptosis regulator BAX isoform X1 [K02159]
TP53 (121499929): cellular tumor antigen p53 [K04451]
NFKB1 (121492781): nuclear factor NF-kappa-B p105 subunit isoform X1 [K02580]
RELA (121471268): transcription factor p65 isoform X1 [K04735]
PPARG (121494412): peroxisome proliferator-activated receptor gamma isoform X1 [K08530]
PPARGC1A (121490101): peroxisome proliferator-activated receptor gamma coactivator 1-alpha isoform X1 [K07202]
STK11 (121494342): serine/threonine-protein kinase STK11 isoform X1 [K07298; EC 2.7.11.1]
SESN1 (121488250): sestrin-1 isoform X1 [K10141]
SESN3 (121476268): sestrin-3 isoform X1 [K10141]
SESN2 (121498080): sestrin-2 [K20394]
CAMK4 (121489316): calcium/calmodulin-dependent protein kinase type IV isoform X1 [K05869; EC 2.7.11.17]

## Compounds on the reference map, across all species
NAD+; AMP; Calcium cation; 3',5'-Cyclic AMP; Resveratrol; Phosphatidylinositol-3,4,5-trisphosphate; Metformin; Sirolimus

This pathway is Longevity regulating pathway - Vulpes lagopus (Arctic fox).
KEGG pathway vlg04211
Class: Organismal Systems > Aging

Regulation of longevity depends on genetic and environmental factors. Caloric restriction (CR), that is limiting food intake, is recognized in mammals as the best characterized and most reproducible strategy for extending lifespan. Four pathways have been implicated in mediating the CR effect. These are the insulin like growth factor (IGF-1)/insulin signaling pathway, the sirtuin pathway, the adenosine monophosphate (AMP) activated protein kinase (AMPK) pathway and the target of rapamycin (TOR) pathway. The collective response of these pathways to CR is believed to promote cellular fitness and ultimately longevity via activation of autophagy, stress defense mechanisms, and survival pathways while attenuating proinflammatory mediators and cellular growth. Furthermore, there is evidence supporting that life span extension can be achieved with pharmacologic agents that mimic the effects of caloric restriction, such as rapamycin, via mTOR signaling blockade, resveratrol, by activating SIRT1 activity, and metformin, which seems to be a robust stimulator of AMPK activity. As an aging suppressor, Klotho is an important molecule in aging processes and its overexpression results in longevity.

## Related pathways
NF-kappa B signaling pathway; FoxO signaling pathway; p53 signaling pathway; Autophagy - animal; mTOR signaling pathway; PI3K-Akt signaling pathway; AMPK signaling pathway; Insulin signaling pathway
